Dioxin degradation - Cycloclasticus sp. P1
KEGG pathway cyq00621
Organism: Cycloclasticus sp. P1 (Prokaryotes > Bacteria > other Gammaproteobacteria > Cycloclasticus)
Projected from a reference pathway through KEGG orthologs, so not all of it need apply to this organism.
Class: Metabolism > Xenobiotics biodegradation and metabolism

Carbazole degradation, carbazole => 2-oxopent-4-enoate + anthranilate (module M00544, partly present):
1) Carbazole => 2'-Aminobiphenyl-2,3-diol. Carbazole + Oxygen + NADH + H+ <=> 2'-Aminobiphenyl-2,3-diol + NAD+ (R05414, EC 1.14.12.22). Catalysed by carbazole 1,9a-dioxygenase: Q91_0967. Alternatively: Carbazole + NADPH + H+ + Oxygen <=> 2'-Aminobiphenyl-2,3-diol + NADP+ (R09512, EC 1.14.12.22). Catalysed by carbazole 1,9a-dioxygenase: Q91_0967.
2) 2'-Aminobiphenyl-2,3-diol => 2-Hydroxy-6-oxo-(2'-aminophenyl)-hexa-2,4-dienoate. Reaction R05415. No gene is listed for this step.
3) 2-Hydroxy-6-oxo-(2'-aminophenyl)-hexa-2,4-dienoate => 2-Hydroxy-2,4-pentadienoate + Anthranilate. 2-Hydroxy-6-oxo-(2'-aminophenyl)-hexa-2,4-dienoate + H2O <=> 2-Hydroxy-2,4-pentadienoate + Anthranilate (R05365, EC 3.7.1.13). Catalysed by 2-hydroxy-6-oxo-6-(2'-aminophenyl)hexa-2,4-dienoate hydrolase: Q91_0965.

Further reactions:
- 2-Hydroxy-2,4-pentadienoate => 4-Hydroxy-2-oxopentanoate. 2-Hydroxy-2,4-pentadienoate + H2O <=> 4-Hydroxy-2-oxopentanoate (R02601, EC 4.2.1.80). Catalysed by 2-oxopent-4-enoate/cis-2-oxohex-4-enoate hydratase: Q91_0508.
- 4-Hydroxy-2-oxopentanoate => Pyruvate + Acetaldehyde. Acetaldehyde + Pyruvate <=> 4-Hydroxy-2-oxopentanoate (R00750, EC 4.1.3.39). Catalysed by 4-hydroxy-2-oxovalerate/4-hydroxy-2-oxohexanoate aldolase: lapG (Q91_1491), Q91_0510.
- Acetaldehyde => Acetyl-CoA. Acetaldehyde + CoA + NAD+ <=> Acetyl-CoA + NADH + H+ (R00228, EC 1.2.1.10). Catalysed by acetaldehyde/propanal dehydrogenase: Q91_1490, nahO (Q91_0509).
- 2-Hydroxymuconate <=> gamma-Oxalocrotonate (R03966, EC 5.3.2.6). Catalysed by 4-oxalocrotonate tautomerase: nahJ (Q91_0512).
- gamma-Oxalocrotonate => 2-Hydroxy-2,4-pentadienoate. gamma-Oxalocrotonate <=> 2-Hydroxy-2,4-pentadienoate + CO2 (R02602, EC 4.1.1.77). Catalysed by 2-oxo-3-hexenedioate decarboxylase: Q91_0511.
